Glycine biosynthesis in Halopseudomonas oceani

Class: Amino-acid biosynthesis. Proteins placed by automatic annotation (unreviewed entries).

Sub-pathway: glycine from L-serine
Step 1 of 1: glycine hydroxymethyltransferase (EC 2.1.2.1). Genes: glyA (C1949_04995, A0A2P4EY21), glyA (C1949_03215, A0A2P4EZ21)
  (6R)-5,10-methylene-5,6,7,8-tetrahydrofolate + glycine + H2O = (6S)-5,6,7,8-tetrahydrofolate + L-serine [RHEA:15481]
